Triacylglycerol biosynthesis in Streptomyces arboris

Class: Glycerolipid metabolism. Proteins placed by automatic annotation (unreviewed entries).

Member: diacylglycerol O-acyltransferase (EC 2.3.1.20). Genes: F5983_10395 (A0A5N5ENR3)
  an acyl-CoA + a 1,2-diacyl-sn-glycerol = a triacyl-sn-glycerol + CoA [RHEA:10868]
